Oxidative Phosphorylation in Gluconobacter oxydans H24
Subsystem of EMBL GEMs Gluconobacter oxydans H24, a genome-scale metabolic model of Gluconobacter oxydans H24. It holds 24 reactions and 34 genes.
The model file names no subsystems; reactions are grouped by the subsystem or pathway that their identifiers have in BiGG, VMH, KEGG or MetaCyc, so a group may be only a fragment of its pathway.

reaction | equation | compartment | EC | gene rule | PMID
Cytochrome oxidase bd (ubiquinol-8: 2 protons) (periplasm) | 2 H+ [cytosol] + 0.5 O2 [cytosol] + Ubiquinol-8 [cytosol] => H2O [cytosol] + Ubiquinone-8 [cytosol] + 2 H+ [periplasm] | several | - | WP_015073644.1 and WP_015073645.1 | -
Glycerol-3-phosphate dehydrogenase (ubiquinone-8) | Glycerol 3-phosphate + Ubiquinone-8 => Dihydroxyacetone phosphate + Ubiquinol-8 | cytosol | - | WP_015074748.1 | -
Glucose dehydrogenase (ubiquinone-8 as acceptor) | Ubiquinone-8 [cytosol] + D-Glucose [extracellular space] + H2O [extracellular space] => Ubiquinol-8 [cytosol] + D-Gluconate [extracellular space] + H+ [extracellular space] | several | - | WP_015073658.1 | -
Glucose dehydrogenase (ubiquinone-8 as acceptor) (periplasm) | Ubiquinone-8 [cytosol] + D-Glucose [periplasm] + H2O [periplasm] => Ubiquinol-8 [cytosol] + D-Gluconate [periplasm] + H+ [periplasm] | several | - | WP_015073658.1 or WP_016737821.1 | -
D-lactate dehydrogenase | D-Lactate + Ubiquinone-8 => Pyruvate + Ubiquinol-8 | cytosol | - | WP_015072732.1 | -
L-Lactate dehydrogenase (ubiquinone) | L-Lactate + Ubiquinone-8 => Pyruvate + Ubiquinol-8 | cytosol | 1.1.2.3 | WP_015073073.1 | -
L-Lactate dehydrogenase (menaquinone) | L-Lactate + Menaquinone 8 => Menaquinol 8 + Pyruvate | cytosol | 1.1.2.3 | WP_015073073.1 | -
NADH dehydrogenase (menaquinone-8 & 0 protons) | H+ + Menaquinone 8 + Nicotinamide adenine dinucleotide - reduced => Menaquinol 8 + Nicotinamide adenine dinucleotide | cytosol | - | WP_007283776.1 | -
NADH dehydrogenase (ubiquinone-8 & 3 protons) | 4 H+ [cytosol] + Nicotinamide adenine dinucleotide - reduced [cytosol] + Ubiquinone-8 [cytosol] => Nicotinamide adenine dinucleotide [cytosol] + Ubiquinol-8 [cytosol] + 3 H+ [extracellular space] | several | 1.6.5.3 | WP_007283621.1 and WP_007283622.1 and WP_007283623.1 and WP_015073502.1 and WP_015073504.1 and WP_015073506.1 and WP_015073507.1 and WP_015073508.1 and WP_015073509.1 and WP_015073510.1 and WP_015073511.1 and WP_015073512.1 and WP_029495782.1 | -
NADH dehydrogenase (ubiquinone-8 & 3 protons) (periplasm) | 4 H+ [cytosol] + Nicotinamide adenine dinucleotide - reduced [cytosol] + Ubiquinone-8 [cytosol] => Nicotinamide adenine dinucleotide [cytosol] + Ubiquinol-8 [cytosol] + 3 H+ [periplasm] | several | 1.6.5.3 | WP_007283621.1 and WP_007283622.1 and WP_007283623.1 and WP_015073502.1 and WP_015073504.1 and WP_015073506.1 and WP_015073507.1 and WP_015073508.1 and WP_015073509.1 and WP_015073510.1 and WP_015073511.1 and WP_015073512.1 and WP_029495782.1 | -
NADH dehydrogenase (menaquinone-8 & 3 protons) (periplasm) | 4 H+ [cytosol] + Menaquinone 8 [cytosol] + Nicotinamide adenine dinucleotide - reduced [cytosol] => Menaquinol 8 [cytosol] + Nicotinamide adenine dinucleotide [cytosol] + 3 H+ [periplasm] | several | 1.6.5.3 | WP_007283621.1 and WP_007283622.1 and WP_007283623.1 and WP_015073502.1 and WP_015073504.1 and WP_015073506.1 and WP_015073507.1 and WP_015073508.1 and WP_015073509.1 and WP_015073510.1 and WP_015073511.1 and WP_015073512.1 and WP_029495782.1 | -
NADH dehydrogenase (ubiquinone-8 ) | H+ + Nicotinamide adenine dinucleotide - reduced + Ubiquinone-8 => Nicotinamide adenine dinucleotide + Ubiquinol-8 | cytosol | - | WP_007283776.1 | -
NADH dehydrogenase (menaquinone-8 & 2 protons) | 3 H+ [cytosol] + Menaquinone 8 [cytosol] + Nicotinamide adenine dinucleotide - reduced [cytosol] => Menaquinol 8 [cytosol] + Nicotinamide adenine dinucleotide [cytosol] + 2 H+ [extracellular space] | several | 1.6.5.3 | WP_007283621.1 and WP_007283622.1 and WP_007283623.1 and WP_015073502.1 and WP_015073504.1 and WP_015073506.1 and WP_015073507.1 and WP_015073508.1 and WP_015073509.1 and WP_015073510.1 and WP_015073511.1 and WP_015073512.1 and WP_029495782.1 | -
NADPH Quinone Reductase (Ubiquinone-8) | H+ + Nicotinamide adenine dinucleotide phosphate - reduced + Ubiquinone-8 => Nicotinamide adenine dinucleotide phosphate + Ubiquinol-8 | cytosol | - | WP_007284633.1 or WP_015073769.1 or WP_015074588.1 or WP_015074594.1 | -
NADPH Quinone Reductase (Menaquinone-8) | H+ + Menaquinone 8 + Nicotinamide adenine dinucleotide phosphate - reduced => Menaquinol 8 + Nicotinamide adenine dinucleotide phosphate | cytosol | - | WP_007284633.1 or WP_015074594.1 | -
NAD transhydrogenase | Nicotinamide adenine dinucleotide + Nicotinamide adenine dinucleotide phosphate - reduced => Nicotinamide adenine dinucleotide - reduced + Nicotinamide adenine dinucleotide phosphate | cytosol | 1.6.1.3 | WP_007282792.1 and WP_015073626.1 and WP_015073627.1 | -
QRr | H+ + Nicotinamide adenine dinucleotide phosphate - reduced + Ubiquinone => Nicotinamide adenine dinucleotide phosphate + Ubiquinol | cytosol | - | WP_015073524.1 | -
Thioredoxin reductase (NADPH) | H+ + Nicotinamide adenine dinucleotide phosphate - reduced + Oxidized thioredoxin => Nicotinamide adenine dinucleotide phosphate + Reduced thioredoxin | cytosol | 1.8.1.9 | WP_015072625.1 or WP_015073151.1 or WP_015073252.1 or WP_015073858.1 or (WP_007283421.1 and WP_015073858.1) or (WP_015073151.1 and WP_015073858.1) | -
NADH dehydrogenase (demethylmenaquinone-8 & 3 protons) (periplasm) | 2-Demethylmenaquinone 8 [cytosol] + 4 H+ [cytosol] + Nicotinamide adenine dinucleotide - reduced [cytosol] => 2-Demethylmenaquinol 8 [cytosol] + Nicotinamide adenine dinucleotide [cytosol] + 3 H+ [periplasm] | several | 1.6.5.3 | WP_007283621.1 and WP_007283622.1 and WP_007283623.1 and WP_015073502.1 and WP_015073504.1 and WP_015073506.1 and WP_015073507.1 and WP_015073508.1 and WP_015073509.1 and WP_015073510.1 and WP_015073511.1 and WP_015073512.1 and WP_029495782.1 | -
Tetrathionate Dehydrogenase Demethylmenaquinol 8 periplasm | 2-Demethylmenaquinol 8 [cytosol] + Tetrathionate [periplasm] => 2-Demethylmenaquinone 8 [cytosol] + 2 H+ [periplasm] + 2 Thiosulfate [periplasm] | several | - | - | -
NADH dehydrogenase (demethylmenaquinone-8 & 2.8 protons) | 2-Demethylmenaquinone 8 [cytosol] + 3.8 H+ [cytosol] + Nicotinamide adenine dinucleotide - reduced [cytosol] => 2-Demethylmenaquinol 8 [cytosol] + Nicotinamide adenine dinucleotide [cytosol] + 2.8 H+ [extracellular space] | several | 1.6.5.3 | WP_007283621.1 and WP_007283622.1 and WP_007283623.1 and WP_015073502.1 and WP_015073504.1 and WP_015073506.1 and WP_015073507.1 and WP_015073508.1 and WP_015073509.1 and WP_015073510.1 and WP_015073511.1 and WP_015073512.1 and WP_029495782.1 | -
Trimethylamine N-oxide reductase (demethylmenaquinol 8) | 2-Demethylmenaquinol 8 [cytosol] + H+ [extracellular space] + Trimethylamine N-oxide [extracellular space] => 2-Demethylmenaquinone 8 [cytosol] + H2O [extracellular space] + Trimethylamine [extracellular space] | several | - | - | -
NADH dehydrogenase (demethylmenaquinone-8 & 0 protons) | 2-Demethylmenaquinone 8 + H+ + Nicotinamide adenine dinucleotide - reduced => 2-Demethylmenaquinol 8 + Nicotinamide adenine dinucleotide | cytosol | - | WP_007283776.1 | -
NADPH Quinone Reductase (2-Demethylmenaquinone-8) | 2-Demethylmenaquinone 8 + H+ + Nicotinamide adenine dinucleotide phosphate - reduced => 2-Demethylmenaquinol 8 + Nicotinamide adenine dinucleotide phosphate | cytosol | - | WP_007284633.1 or WP_015074594.1 | -

Genes: WP_015073644.1, WP_015073645.1, WP_015074748.1, WP_015073658.1, WP_016737821.1, WP_015072732.1, WP_015073073.1, WP_007283776.1, WP_007283621.1, WP_007283622.1, WP_007283623.1, WP_015073502.1, WP_015073504.1, WP_015073506.1, WP_015073507.1, WP_015073508.1, WP_015073509.1, WP_015073510.1, WP_015073511.1, WP_015073512.1, WP_029495782.1, WP_007284633.1, WP_015073769.1, WP_015074588.1, WP_015074594.1, WP_007282792.1, WP_015073626.1, WP_015073627.1, WP_015073524.1, WP_015072625.1, WP_015073151.1, WP_015073252.1, WP_015073858.1, WP_007283421.1